Pathway: Sulfur metabolism - Croceiramulus getboli
KEGG pathway cget00920
Organism: Croceiramulus getboli (Prokaryotes > Bacteria > Bacteroidota > Croceiramulus)
Genes are placed on KEGG's reference pathway by orthology. The organism may not use every step.
Only part of this genome's gene assignments is listed here.
Class: Metabolism > Energy metabolism

Reactions:
Sulfate <=> Adenylyl sulfate. ATP + Sulfate <=> Diphosphate + Adenylyl sulfate (R00529, EC 2.7.7.4). Catalysed by sulfate adenylyltransferase subunit 2: cysD (P8624_02690).
